Unassigned in Tatumella ptyseos ATCC 33301
Subsystem of AGORA2 Tatumella ptyseos ATCC 33301, a genome-scale metabolic model of Tatumella ptyseos ATCC 33301, version 2.01. It holds 5 reactions and 5 genes.

- ATP + proton + Propionate -> Propinol adenylate + Diphosphate in the cytosol. Propanoate:CoA ligase (AMP-forming) irreversible, encoded by g.206562.CDS.1890.
- Propinol adenylate + Coenzyme A <-> AMP + proton + Propanoyl-CoA in the cytosol. Propinol Adenylate:Coa Ligase (AMP-Forming) Ec:6.2.1.17 Ec:6.2.1.1, encoded by g.206562.CDS.1890. MetaNetX MNXR5630.
- ATP + D-glycerate -> 3-Phospho-D-glycerate + ADP + proton in the cytosol. ATP:(R)-Glycerate 3-Phosphotransferase Ec:2.7.1.31, encoded by g.206562.CDS.1178 or g.206562.CDS.75. MetaNetX MNXR2756.
- Isocitrate + Nicotinamide adenine dinucleotide phosphate <-> oxalatosuccinate(3-) + proton + Nicotinamide adenine dinucleotide phosphate - reduced in the cytosol. Isocitrate:NADP+ Oxidoreductase (Decarboxylating) Ec:1.1.1.42, encoded by g.206562.CDS.1446 or g.206562.CDS.40. KEGG R01899; MetaNetX MNXR105340.
- oxalatosuccinate(3-) + proton -> 2-Oxoglutarate + Carbon dioxide in the cytosol. Oxalosuccinate:NADP+ Oxidoreductase (Decarboxylating) Ec:1.1.1.42, encoded by g.206562.CDS.40 or g.206562.CDS.1446. KEGG R00268; MetaNetX MNXR105305.